MapMan bin: Solute transport > porins > outer membrane porin (OEP21)
Species: Oryza sativa Kitaake
Database: MapMan bin assignment (PLAZA 5.0)
Identifier: 24.4.2
Parent bin: Solute transport > porins

Genes assigned to this bin (1):
- OsKitaake02g397200
